# Vesicle trafficking > endocytic trafficking > ESCRT-mediated sorting > ESCRT-I complex > component VPS28

Organism: Actinidia chinensis
Source: MapMan bin assignment (PLAZA 5.0)

Genes assigned to this bin (3):
- Actinidia05584
- Actinidia11805
- Actinidia24064

Identifier: 22.4.1.1.2
Parent bin: Vesicle trafficking > endocytic trafficking > ESCRT-mediated sorting > ESCRT-I complex
